AGORA2 Lachnospiraceae nov ERR1022386: Fatty acid synthesis
Organism: Lachnospiraceae nov ERR1022386
95 reactions and 12 genes.
Reactions are grouped by the subsystem they have in other AGORA2 strains.

- proton + Malonyl-[acyl-carrier protein] + Octanoyl-ACP (n-C8:0ACP) -> 3-Oxodecanoyl-[acyl-carrier protein] + acyl carrier protein + Carbon dioxide in the cytoplasm. 3-oxoacyl-[acyl-carrier-protein] synthase (n-C10:0) (EC 2.3.1.41), encoded by ERR1022386.contigs.RAST.CDS.2716 and ERR1022386.contigs.RAST.CDS.2721. MetaNetX MNXR81380.
- 3-Oxodecanoyl-[acyl-carrier protein] + proton + Nicotinamide adenine dinucleotide phosphate - reduced <-> (R)-3-Hydroxydecanoyl-[acyl-carrier protein] + Nicotinamide adenine dinucleotide phosphate in the cytoplasm. 3-oxoacyl-[acyl-carrier-protein] reductase (n-C10:0) (EC 1.1.1.100), encoded by ERR1022386.contigs.RAST.CDS.3053 or ERR1022386.contigs.RAST.CDS.2925 or ERR1022386.contigs.RAST.CDS.1582 or ERR1022386.contigs.RAST.CDS.1665 or ERR1022386.contigs.RAST.CDS.2717. MetaNetX MNXR68183.
- acyl carrier protein + ATP + octadecanoate (n-C18:0) -> AMP + Octadecanoyl-ACP (n-C18:0ACP) + Diphosphate in the cytoplasm. acyl-[acyl-carrier-protein] synthetase  (n-C18:0) (EC 6.2.1.20), no gene assigned. MetaNetX MNXR81446.
- 10-methyl-undecanoyl-ACP + proton + Malonyl-[acyl-carrier protein] -> 12-methyl-3-oxo-tridecanoyl-ACP + acyl carrier protein + Carbon dioxide in the cytoplasm. 10-methyl-undecanoyl-ACPmalonyl-[acyl-carrier-protein] C-acyltransferase (decarboxylating) (EC 2.3.1.41), encoded by ERR1022386.contigs.RAST.CDS.2721 and ERR1022386.contigs.RAST.CDS.2716. MetaNetX MNXR47572.
- 12-methyl-3-oxo-tridecanoyl-ACP + proton + Nicotinamide adenine dinucleotide phosphate - reduced <-> 12-methyl-3-hydroxy-tridecanoyl-ACP + Nicotinamide adenine dinucleotide phosphate in the cytoplasm. 12-methyl-3-oxo-tridecanoyl-ACPNADP+ oxidoreductase (EC 1.1.1.100), encoded by ERR1022386.contigs.RAST.CDS.1582 or ERR1022386.contigs.RAST.CDS.3053 or ERR1022386.contigs.RAST.CDS.2925 or ERR1022386.contigs.RAST.CDS.2717 or ERR1022386.contigs.RAST.CDS.1665. MetaNetX MNXR27700.
- Decanoyl-ACP (n-C10:0ACP) + proton + Malonyl-[acyl-carrier protein] -> 3-Oxododecanoyl-[acyl-carrier protein] + acyl carrier protein + Carbon dioxide in the cytoplasm. 3-oxoacyl-[acyl-carrier-protein] synthase (n-C12:0) (EC 2.3.1.41), encoded by ERR1022386.contigs.RAST.CDS.2716 and ERR1022386.contigs.RAST.CDS.2721. MetaNetX MNXR81381.
- 3-Oxododecanoyl-[acyl-carrier protein] + proton + Nicotinamide adenine dinucleotide phosphate - reduced <-> (R)-3-Hydroxydodecanoyl-[acyl-carrier protein] + Nicotinamide adenine dinucleotide phosphate in the cytoplasm. 3-oxoacyl-[acyl-carrier-protein] reductase (n-C12:0) (EC 1.1.1.100), encoded by ERR1022386.contigs.RAST.CDS.1665 or ERR1022386.contigs.RAST.CDS.2717 or ERR1022386.contigs.RAST.CDS.1582 or ERR1022386.contigs.RAST.CDS.3053 or ERR1022386.contigs.RAST.CDS.2925. MetaNetX MNXR68184.
- 12-methyl-tridecanoyl-ACP + proton + Malonyl-[acyl-carrier protein] -> 14-methyl-3-oxo-pentadecanoyl-ACP + acyl carrier protein + Carbon dioxide in the cytoplasm. 12-methyl-tridecanoyl-ACPmalonyl-[acyl-carrier-protein] C-acyltransferase (decarboxylating) (EC 2.3.1.41), encoded by ERR1022386.contigs.RAST.CDS.2716 and ERR1022386.contigs.RAST.CDS.2721. MetaNetX MNXR47573.
- 14-methyl-3-oxo-pentadecanoyl-ACP + proton + Nicotinamide adenine dinucleotide phosphate - reduced <-> 14-methyl-3-hydroxy-pentadecanoyl-ACP + Nicotinamide adenine dinucleotide phosphate in the cytoplasm. 14-methyl-3-oxo-pentadecanoyl-ACPNADP+ oxidoreductase (EC 1.1.1.100), encoded by ERR1022386.contigs.RAST.CDS.1582 or ERR1022386.contigs.RAST.CDS.2925 or ERR1022386.contigs.RAST.CDS.3053 or ERR1022386.contigs.RAST.CDS.2717 or ERR1022386.contigs.RAST.CDS.1665. MetaNetX MNXR27704.
- Dodecanoyl-ACP (n-C12:0ACP) + proton + Malonyl-[acyl-carrier protein] -> 3-Oxotetradecanoyl-[acyl-carrier protein] + acyl carrier protein + Carbon dioxide in the cytoplasm. 3-oxoacyl-[acyl-carrier-protein] synthase (n-C14:0) (EC 2.3.1.41), encoded by ERR1022386.contigs.RAST.CDS.2721 and ERR1022386.contigs.RAST.CDS.2716. MetaNetX MNXR81382.
- 3-Oxotetradecanoyl-[acyl-carrier protein] + proton + Nicotinamide adenine dinucleotide phosphate - reduced <-> (R)-3-Hydroxytetradecanoyl-[acyl-carrier protein] + Nicotinamide adenine dinucleotide phosphate in the cytoplasm. 3-oxoacyl-[acyl-carrier-protein] reductase (n-C14:0) (EC 1.1.1.100), encoded by ERR1022386.contigs.RAST.CDS.2717 or ERR1022386.contigs.RAST.CDS.1665 or ERR1022386.contigs.RAST.CDS.2925 or ERR1022386.contigs.RAST.CDS.3053 or ERR1022386.contigs.RAST.CDS.1582. MetaNetX MNXR68185.
- proton + Malonyl-[acyl-carrier protein] + Myristoyl-ACP (n-C14:0ACP) -> 3-Oxohexadecanoyl-[acyl-carrier protein] + acyl carrier protein + Carbon dioxide in the cytoplasm. 3-oxoacyl-[acyl-carrier-protein] synthase (n-C16:0) (EC 2.3.1.41), encoded by ERR1022386.contigs.RAST.CDS.2716 and ERR1022386.contigs.RAST.CDS.2721. MetaNetX MNXR81383.
- 3-Oxohexadecanoyl-[acyl-carrier protein] + proton + Nicotinamide adenine dinucleotide phosphate - reduced <-> R-3-hydroxypalmitoyl-[acyl-carrier protein] + Nicotinamide adenine dinucleotide phosphate in the cytoplasm. 3-oxoacyl-[acyl-carrier-protein] reductase (n-C16:0) (EC 1.1.1.100), encoded by ERR1022386.contigs.RAST.CDS.1665 or ERR1022386.contigs.RAST.CDS.2717 or ERR1022386.contigs.RAST.CDS.1582 or ERR1022386.contigs.RAST.CDS.2925 or ERR1022386.contigs.RAST.CDS.3053. MetaNetX MNXR68186.
- proton + Malonyl-[acyl-carrier protein] + Palmitoyl-ACP (n-C16:0ACP) -> 3-Oxooctadecanoyl-[acyl-carrier protein] + acyl carrier protein + Carbon dioxide in the cytoplasm. 3-oxoacyl-[acyl-carrier-protein] synthase (n-C18:0) (EC 2.3.1.41), encoded by ERR1022386.contigs.RAST.CDS.2721 and ERR1022386.contigs.RAST.CDS.2716. MetaNetX MNXR79893.
- 3-Oxooctadecanoyl-[acyl-carrier protein] + proton + Nicotinamide adenine dinucleotide phosphate - reduced <-> (R)-3-Hydroxyoctadecanoyl-[acyl-carrier protein] + Nicotinamide adenine dinucleotide phosphate in the cytoplasm. 3-oxoacyl-[acyl-carrier-protein] reductase (n-C18:0) (EC 1.1.1.100), encoded by ERR1022386.contigs.RAST.CDS.2717 or ERR1022386.contigs.RAST.CDS.1665 or ERR1022386.contigs.RAST.CDS.1582 or ERR1022386.contigs.RAST.CDS.2925 or ERR1022386.contigs.RAST.CDS.3053. MetaNetX MNXR27735.
- 2-methylpropionyl-ACP,isobutyryl-ACP + proton + Malonyl-[acyl-carrier protein] -> 4-methyl-3-oxo-pentanoyl-ACP + acyl carrier protein + Carbon dioxide in the cytoplasm. 2-methylpropionyl-ACPmalonyl-[acyl-carrier-protein] C-acyltransferase (decarboxylating) (EC 2.3.1.41), encoded by ERR1022386.contigs.RAST.CDS.2721 and ERR1022386.contigs.RAST.CDS.2716. MetaNetX MNXR47568.
- 4-methyl-3-oxo-pentanoyl-ACP + proton + Nicotinamide adenine dinucleotide phosphate - reduced <-> 4-methyl-3-hydroxy-pentanoyl-ACP + Nicotinamide adenine dinucleotide phosphate in the cytoplasm. 4-methyl-3-oxo-pentanoyl-ACPNADP+ oxidoreductase (EC 1.1.1.100), encoded by ERR1022386.contigs.RAST.CDS.2717 or ERR1022386.contigs.RAST.CDS.1665 or ERR1022386.contigs.RAST.CDS.1582 or ERR1022386.contigs.RAST.CDS.3053 or ERR1022386.contigs.RAST.CDS.2925. MetaNetX MNXR27684.
- 3-methylbutanoyl-ACP,isovaleryl-ACP + proton + Malonyl-[acyl-carrier protein] -> 5-methyl-3-oxo-hexanoyl-ACP + acyl carrier protein + Carbon dioxide in the cytoplasm. 3-methylbutanoyl-ACPmalonyl-[acyl-carrier-protein] C-acyltransferase (decarboxylating) (EC 2.3.1.41), encoded by ERR1022386.contigs.RAST.CDS.2721 and ERR1022386.contigs.RAST.CDS.2716. MetaNetX MNXR47561.
- 5-methyl-3-oxo-hexanoyl-ACP + proton + Nicotinamide adenine dinucleotide phosphate - reduced <-> 5-methyl-3-hydroxy-hexanoyl-ACP + Nicotinamide adenine dinucleotide phosphate in the cytoplasm. 5-methyl-3-oxo-hexanoyl-ACPNADP+ oxidoreductase (EC 1.1.1.100), encoded by ERR1022386.contigs.RAST.CDS.2717 or ERR1022386.contigs.RAST.CDS.1665 or ERR1022386.contigs.RAST.CDS.1582 or ERR1022386.contigs.RAST.CDS.3053 or ERR1022386.contigs.RAST.CDS.2925. MetaNetX MNXR27659.
- 5-methyl-3-hydroxy-hexanoyl-ACP -> 5-methyl-trans-hex-2-enoyl-ACP + Water in the cytoplasm. 5-methyl-3-hydroxy-hexanoyl-ACP hydro-lyase (EC 4.2.1.59), no gene assigned. MetaNetX MNXR27660.
- 5-methyl-trans-hex-2-enoyl-ACP + proton + Nicotinamide adenine dinucleotide - reduced -> 5-methyl-hexanoyl-ACP + Nicotinamide adenine dinucleotide in the cytoplasm. 5-methyl-trans-hex-2-enoyl-ACPNAD+ oxidoreductase (A-specific) (EC 1.3.1.9), no gene assigned. MetaNetX MNXR27713.
- 5-methyl-hexanoyl-ACP + proton + Malonyl-[acyl-carrier protein] -> 7-methyl-3-oxo-octanoyl-ACP + acyl carrier protein + Carbon dioxide in the cytoplasm. 5-methyl-hexanoyl-ACPmalonyl-[acyl-carrier-protein] C-acyltransferase (decarboxylating) (EC 2.3.1.41), encoded by ERR1022386.contigs.RAST.CDS.2721 and ERR1022386.contigs.RAST.CDS.2716. MetaNetX MNXR47562.
- 7-methyl-3-oxo-octanoyl-ACP + proton + Nicotinamide adenine dinucleotide phosphate - reduced <-> 7-methyl-3-hydroxy-octanoyl-ACP + Nicotinamide adenine dinucleotide phosphate in the cytoplasm. 7-methyl-3-oxo-octanoyl-ACPNADP+ oxidoreductase (EC 1.1.1.100), encoded by ERR1022386.contigs.RAST.CDS.2925 or ERR1022386.contigs.RAST.CDS.3053 or ERR1022386.contigs.RAST.CDS.1582 or ERR1022386.contigs.RAST.CDS.2717 or ERR1022386.contigs.RAST.CDS.1665. MetaNetX MNXR27663.
- 7-methyl-3-hydroxy-octanoyl-ACP -> 7-methyl-trans-oct-2-enoyl-ACP + Water in the cytoplasm. 7-methyl-3-hydroxy-octanoyl-ACP hydro-lyase (EC 4.2.1.59), no gene assigned. MetaNetX MNXR27664.
- 7-methyl-trans-oct-2-enoyl-ACP + proton + Nicotinamide adenine dinucleotide - reduced -> 7-methyl-octanoyl-ACP + Nicotinamide adenine dinucleotide in the cytoplasm. 7-methyl-trans-oct-2-enoyl-ACPNAD+ oxidoreductase (A-specific) (EC 1.3.1.9), no gene assigned. MetaNetX MNXR27714.
- 7-methyl-octanoyl-ACP + proton + Malonyl-[acyl-carrier protein] -> 9-methyl-3-oxo-decanoyl-ACP + acyl carrier protein + Carbon dioxide in the cytoplasm. 7-methyl-octanoyl-ACPmalonyl-[acyl-carrier-protein] C-acyltransferase (decarboxylating) (EC 2.3.1.41), encoded by ERR1022386.contigs.RAST.CDS.2721 and ERR1022386.contigs.RAST.CDS.2716. MetaNetX MNXR47563.
- 9-methyl-3-oxo-decanoyl-ACP + proton + Nicotinamide adenine dinucleotide phosphate - reduced <-> 9-methyl-3-hydroxy-decanoyl-ACP + Nicotinamide adenine dinucleotide phosphate in the cytoplasm. 9-methyl-3-oxo-decanoyl-ACPNADP+ oxidoreductase (EC 1.1.1.100), encoded by ERR1022386.contigs.RAST.CDS.1665 or ERR1022386.contigs.RAST.CDS.2717 or ERR1022386.contigs.RAST.CDS.3053 or ERR1022386.contigs.RAST.CDS.2925 or ERR1022386.contigs.RAST.CDS.1582. MetaNetX MNXR27667.
- 9-methyl-3-hydroxy-decanoyl-ACP -> 9-methyl-trans-dec-2-enoyl-ACP + Water in the cytoplasm. 9-methyl-3-hydroxy-decanoyl-ACP hydro-lyase (EC 4.2.1.59), no gene assigned. MetaNetX MNXR27668.
- 9-methyl-trans-dec-2-enoyl-ACP + proton + Nicotinamide adenine dinucleotide - reduced -> 9-methyl-decanoyl-ACP + Nicotinamide adenine dinucleotide in the cytoplasm. 9-methyl-trans-dec-2-enoyl-ACPNAD+ oxidoreductase (A-specific) (EC 1.3.1.9), no gene assigned. MetaNetX MNXR27715.
- 9-methyl-decanoyl-ACP + proton + Malonyl-[acyl-carrier protein] -> 11-methyl-3-oxo-dodecanoyl-ACP + acyl carrier protein + Carbon dioxide in the cytoplasm. 9-methyl-decanoyl-ACPmalonyl-[acyl-carrier-protein] C-acyltransferase (decarboxylating) (EC 2.3.1.41), encoded by ERR1022386.contigs.RAST.CDS.2721 and ERR1022386.contigs.RAST.CDS.2716. MetaNetX MNXR47564.
- 11-methyl-3-oxo-dodecanoyl-ACP + proton + Nicotinamide adenine dinucleotide phosphate - reduced <-> 11-methyl-3-hydroxy-dodecanoyl-ACP + Nicotinamide adenine dinucleotide phosphate in the cytoplasm. 11-methyl-3-oxo-dodecanoyl-ACPNADP+ oxidoreductase (EC 1.1.1.100), encoded by ERR1022386.contigs.RAST.CDS.2717 or ERR1022386.contigs.RAST.CDS.1665 or ERR1022386.contigs.RAST.CDS.3053 or ERR1022386.contigs.RAST.CDS.2925 or ERR1022386.contigs.RAST.CDS.1582. MetaNetX MNXR27671.
- 11-methyl-3-hydroxy-dodecanoyl-ACP -> 11-methyl-trans-dodec-2-enoyl-ACP + Water in the cytoplasm. 11-methyl-3-hydroxy-dodecanoyl-ACP hydro-lyase (EC 4.2.1.59), no gene assigned. MetaNetX MNXR27672.
- 11-methyl-trans-dodec-2-enoyl-ACP + proton + Nicotinamide adenine dinucleotide - reduced -> 11-methyl-dodecanoyl-ACP + Nicotinamide adenine dinucleotide in the cytoplasm. 11-methyl-trans-dodec-2-enoyl-ACPNAD+ oxidoreductase (A-specific) (EC 1.3.1.9), no gene assigned. MetaNetX MNXR27716.
- 11-methyl-dodecanoyl-ACP + proton + Malonyl-[acyl-carrier protein] -> 13-methyl-3-oxo-tetra-decanoyl-ACP + acyl carrier protein + Carbon dioxide in the cytoplasm. 11-methyl-dodecanoyl-ACPmalonyl-[acyl-carrier-protein] C-acyltransferase (decarboxylating) (EC 2.3.1.41), encoded by ERR1022386.contigs.RAST.CDS.2716 and ERR1022386.contigs.RAST.CDS.2721. MetaNetX MNXR47565.
- 13-methyl-3-oxo-tetra-decanoyl-ACP + proton + Nicotinamide adenine dinucleotide phosphate - reduced <-> 13-methyl-3-hydroxy-tetra-decanoyl-ACP + Nicotinamide adenine dinucleotide phosphate in the cytoplasm. 13-methyl-3-oxo-tetra-decanoyl-ACPNADP+ oxidoreductase (EC 1.1.1.100), encoded by ERR1022386.contigs.RAST.CDS.3053 or ERR1022386.contigs.RAST.CDS.2925 or ERR1022386.contigs.RAST.CDS.1582 or ERR1022386.contigs.RAST.CDS.1665 or ERR1022386.contigs.RAST.CDS.2717. MetaNetX MNXR27675.
- 13-methyl-3-hydroxy-tetra-decanoyl-ACP -> 13-methyl-trans-tetra-dec-2-enoyl-ACP + Water in the cytoplasm. 13-methyl-3-hydroxy-tetra-decanoyl-ACP hydro-lyase (EC 4.2.1.59), no gene assigned. MetaNetX MNXR27676.
- 13-methyl-trans-tetra-dec-2-enoyl-ACP + proton + Nicotinamide adenine dinucleotide - reduced -> 13-methyl-tetra-decanoyl-ACP + Nicotinamide adenine dinucleotide in the cytoplasm. 13-methyl-trans-tetra-dec-2-enoyl-ACPNAD+ oxidoreductase (A-specific) (EC 1.3.1.9), no gene assigned. MetaNetX MNXR27717.
- 13-methyl-tetra-decanoyl-ACP + proton + Malonyl-[acyl-carrier protein] -> 15-methyl-3-oxo-hexa-decanoyl-ACP + acyl carrier protein + Carbon dioxide in the cytoplasm. 13-methyl-tetra-decanoyl-ACPmalonyl-[acyl-carrier-protein] C-acyltransferase (decarboxylating) (EC 2.3.1.41), encoded by ERR1022386.contigs.RAST.CDS.2716 and ERR1022386.contigs.RAST.CDS.2721. MetaNetX MNXR47566.
- 15-methyl-3-oxo-hexa-decanoyl-ACP + proton + Nicotinamide adenine dinucleotide phosphate - reduced <-> 15-methyl-3-hydroxy-hexa-decanoyl-ACP + Nicotinamide adenine dinucleotide phosphate in the cytoplasm. 15-methyl-3-oxo-hexa-decanoyl-ACPNADP+ oxidoreductase (EC 1.1.1.100), encoded by ERR1022386.contigs.RAST.CDS.1665 or ERR1022386.contigs.RAST.CDS.2717 or ERR1022386.contigs.RAST.CDS.3053 or ERR1022386.contigs.RAST.CDS.2925 or ERR1022386.contigs.RAST.CDS.1582. MetaNetX MNXR27679.
- 15-methyl-3-hydroxy-hexa-decanoyl-ACP -> 15-methyl-trans-hexa-dec-2-enoyl-ACP + Water in the cytoplasm. 15-methyl-3-hydroxy-hexa-decanoyl-ACP hydro-lyase (EC 4.2.1.59), no gene assigned. MetaNetX MNXR27680.
- 15-methyl-trans-hexa-dec-2-enoyl-ACP + proton + Nicotinamide adenine dinucleotide - reduced -> 15-methyl-hexa-decanoyl-ACP + Nicotinamide adenine dinucleotide in the cytoplasm. 15-methyl-trans-hexa-dec-2-enoyl-ACPNAD+ oxidoreductase (A-specific) (EC 1.3.1.9), no gene assigned. MetaNetX MNXR27718.
- 2-methylbutanoyl-ACP,2-methylbutyryl-ACP + proton + Malonyl-[acyl-carrier protein] -> 4-methyl-3-oxo-hexanoyl-ACP + acyl carrier protein + Carbon dioxide in the cytoplasm. 4-methyl-3-oxo-hexanoyl-ACPmalonyl-[acyl-carrier-protein] C-acyltransferase (decarboxylating) (EC 2.3.1.41), encoded by ERR1022386.contigs.RAST.CDS.2716 and ERR1022386.contigs.RAST.CDS.2721. MetaNetX MNXR47554.
- 4-methyl-3-oxo-hexanoyl-ACP + proton + Nicotinamide adenine dinucleotide phosphate - reduced <-> 4-methyl-3-hydroxy-hexanoyl-ACP + Nicotinamide adenine dinucleotide phosphate in the cytoplasm. 4-methyl-3-oxo-hexanoyl-ACPNADP+ oxidoreductase (EC 1.1.1.100), encoded by ERR1022386.contigs.RAST.CDS.1582 or ERR1022386.contigs.RAST.CDS.3053 or ERR1022386.contigs.RAST.CDS.2925 or ERR1022386.contigs.RAST.CDS.1665 or ERR1022386.contigs.RAST.CDS.2717. MetaNetX MNXR27634.
- 4-methyl-3-hydroxy-hexanoyl-ACP -> 4-methyl-trans-hex-2-enoyl-ACP + Water in the cytoplasm. 4-methyl-3-hydroxy-hexanoyl-ACP hydro-lyase (EC 4.2.1.59), no gene assigned. MetaNetX MNXR27635.
- 4-methyl-trans-hex-2-enoyl-ACP + proton + Nicotinamide adenine dinucleotide - reduced -> 4-methyl-hexanoyl-ACP + Nicotinamide adenine dinucleotide in the cytoplasm. 4-methyl-trans-hex-2-enoyl-ACPNAD+ oxidoreductase (A-specific) (EC 1.3.1.9), no gene assigned. MetaNetX MNXR27707.
- 4-methyl-hexanoyl-ACP + proton + Malonyl-[acyl-carrier protein] -> 6-methyl-3-oxo-octanoyl-ACP + acyl carrier protein + Carbon dioxide in the cytoplasm. 4-methyl-hexanoyl-ACPmalonyl-[acyl-carrier-protein] C-acyltransferase (decarboxylating) (EC 2.3.1.41), encoded by ERR1022386.contigs.RAST.CDS.2721 and ERR1022386.contigs.RAST.CDS.2716. MetaNetX MNXR47555.
- 6-methyl-3-oxo-octanoyl-ACP + proton + Nicotinamide adenine dinucleotide phosphate - reduced <-> 6-methyl-3-hydroxy-octanoyl-ACP + Nicotinamide adenine dinucleotide phosphate in the cytoplasm. 6-methyl-3-oxo-octanoyl-ACPNADP+ oxidoreductase (EC 1.1.1.100), encoded by ERR1022386.contigs.RAST.CDS.1665 or ERR1022386.contigs.RAST.CDS.2717 or ERR1022386.contigs.RAST.CDS.1582 or ERR1022386.contigs.RAST.CDS.3053 or ERR1022386.contigs.RAST.CDS.2925. MetaNetX MNXR27638.
- 6-methyl-3-hydroxy-octanoyl-ACP -> 6-methyl-trans-oct-2-enoyl-ACP + Water in the cytoplasm. 6-methyl-3-hydroxy-octanoyl-ACP hydro-lyase (EC 4.2.1.59), no gene assigned. MetaNetX MNXR27639.
- 6-methyl-trans-oct-2-enoyl-ACP + proton + Nicotinamide adenine dinucleotide - reduced -> 6-methyl-octanoyl-ACP + Nicotinamide adenine dinucleotide in the cytoplasm. 6-methyl-trans-oct-2-enoyl-ACPNAD+ oxidoreductase (A-specific) (EC 1.3.1.9), no gene assigned. MetaNetX MNXR27708.
- 6-methyl-octanoyl-ACP + proton + Malonyl-[acyl-carrier protein] -> 8-methyl-3-oxo-decanoyl-ACP + acyl carrier protein + Carbon dioxide in the cytoplasm. 6-methyl-octanoyl-ACPmalonyl-[acyl-carrier-protein] C-acyltransferase (decarboxylating) (EC 2.3.1.41), encoded by ERR1022386.contigs.RAST.CDS.2721 and ERR1022386.contigs.RAST.CDS.2716. MetaNetX MNXR47556.
- 8-methyl-3-oxo-decanoyl-ACP + proton + Nicotinamide adenine dinucleotide phosphate - reduced <-> 8-methyl-3-hydroxy-decanoyl-ACP + Nicotinamide adenine dinucleotide phosphate in the cytoplasm. 8-methyl-3-oxo-decanoyl-ACPNADP+ oxidoreductase (EC 1.1.1.100), encoded by ERR1022386.contigs.RAST.CDS.1582 or ERR1022386.contigs.RAST.CDS.2925 or ERR1022386.contigs.RAST.CDS.3053 or ERR1022386.contigs.RAST.CDS.1665 or ERR1022386.contigs.RAST.CDS.2717. MetaNetX MNXR27642.
- 8-methyl-3-hydroxy-decanoyl-ACP -> 8-methyl-trans-dec-2-enoyl-ACP + Water in the cytoplasm. 8-methyl-3-hydroxy-decanoyl-ACP hydro-lyase (EC 4.2.1.59), no gene assigned. MetaNetX MNXR27643.
- 8-methyl-trans-dec-2-enoyl-ACP + proton + Nicotinamide adenine dinucleotide - reduced -> 8-methyl-decanoyl-ACP + Nicotinamide adenine dinucleotide in the cytoplasm. 8-methyl-trans-dec-2-enoyl-ACPNAD+ oxidoreductase (A-specific) (EC 1.3.1.9), no gene assigned. MetaNetX MNXR27709.
- 8-methyl-decanoyl-ACP + proton + Malonyl-[acyl-carrier protein] -> 10-methyl-3-oxo-dodecanoyl-ACP + acyl carrier protein + Carbon dioxide in the cytoplasm. 8-methyl-decanoyl-ACPmalonyl-[acyl-carrier-protein] C-acyltransferase (decarboxylating) (EC 2.3.1.41), encoded by ERR1022386.contigs.RAST.CDS.2721 and ERR1022386.contigs.RAST.CDS.2716. MetaNetX MNXR47557.
- 10-methyl-3-oxo-dodecanoyl-ACP + proton + Nicotinamide adenine dinucleotide phosphate - reduced <-> 10-methyl-3-hydroxy-dodecanoyl-ACP + Nicotinamide adenine dinucleotide phosphate in the cytoplasm. 10-methyl-3-oxo-dodecanoyl-ACPNADP+ oxidoreductase (EC 1.1.1.100), encoded by ERR1022386.contigs.RAST.CDS.1582 or ERR1022386.contigs.RAST.CDS.3053 or ERR1022386.contigs.RAST.CDS.2925 or ERR1022386.contigs.RAST.CDS.1665 or ERR1022386.contigs.RAST.CDS.2717. MetaNetX MNXR27646.
- 10-methyl-3-hydroxy-dodecanoyl-ACP -> 10-methyl-trans-dodec-2-enoyl-ACP + Water in the cytoplasm. 10-methyl-3-hydroxy-dodecanoyl-ACP hydro-lyase (EC 4.2.1.59), no gene assigned. MetaNetX MNXR27647.
- 10-methyl-trans-dodec-2-enoyl-ACP + proton + Nicotinamide adenine dinucleotide - reduced -> 10-methyl-dodecanoyl-ACP + Nicotinamide adenine dinucleotide in the cytoplasm. 10-methyl-trans-dodec-2-enoyl-ACPNAD+ oxidoreductase (A-specific) (EC 1.3.1.9), no gene assigned. MetaNetX MNXR27710.
- 10-methyl-dodecanoyl-ACP + proton + Malonyl-[acyl-carrier protein] -> 12-methyl-3-oxo-tetra-decanoyl-ACP + acyl carrier protein + Carbon dioxide in the cytoplasm. 10-methyl-dodecanoyl-ACPmalonyl-[acyl-carrier-protein] C-acyltransferase (decarboxylating) (EC 2.3.1.41), encoded by ERR1022386.contigs.RAST.CDS.2716 and ERR1022386.contigs.RAST.CDS.2721. MetaNetX MNXR47558.
- 12-methyl-3-oxo-tetra-decanoyl-ACP + proton + Nicotinamide adenine dinucleotide phosphate - reduced <-> 12-methyl-3-hydroxy-tetra-decanoyl-ACP + Nicotinamide adenine dinucleotide phosphate in the cytoplasm. 12-methyl-3-oxo-tetra-decanoyl-ACPNADP+ oxidoreductase (EC 1.1.1.100), encoded by ERR1022386.contigs.RAST.CDS.1582 or ERR1022386.contigs.RAST.CDS.2925 or ERR1022386.contigs.RAST.CDS.3053 or ERR1022386.contigs.RAST.CDS.1665 or ERR1022386.contigs.RAST.CDS.2717. MetaNetX MNXR27650.
- 12-methyl-3-hydroxy-tetra-decanoyl-ACP -> 12-methyl-trans-tetra-dec-2-enoyl-ACP + Water in the cytoplasm. 12-methyl-3-hydroxy-tetra-decanoyl-ACP hydro-lyase (EC 4.2.1.59), no gene assigned. MetaNetX MNXR27651.
- 12-methyl-trans-tetra-dec-2-enoyl-ACP + proton + Nicotinamide adenine dinucleotide - reduced -> 12-methyl-tetra-decanoyl-ACP + Nicotinamide adenine dinucleotide in the cytoplasm. 12-methyl-trans-tetra-dec-2-enoyl-ACPNAD+ oxidoreductase (A-specific) (EC 1.3.1.9), no gene assigned. MetaNetX MNXR27711.
- 12-methyl-tetra-decanoyl-ACP + proton + Malonyl-[acyl-carrier protein] -> 14-methyl-3-oxo-hexa-decanoyl-ACP + acyl carrier protein + Carbon dioxide in the cytoplasm. 12-methyl-tetra-decanoyl-ACPmalonyl-[acyl-carrier-protein] C-acyltransferase (decarboxylating) (EC 2.3.1.41), encoded by ERR1022386.contigs.RAST.CDS.2716 and ERR1022386.contigs.RAST.CDS.2721. MetaNetX MNXR47559.
- 14-methyl-3-oxo-hexa-decanoyl-ACP + proton + Nicotinamide adenine dinucleotide phosphate - reduced <-> 14-methyl-3-hydroxy-hexa-decanoyl-ACP + Nicotinamide adenine dinucleotide phosphate in the cytoplasm. 14-methyl-3-oxo-hexa-decanoyl-ACPNADP+ oxidoreductase (EC 1.1.1.100), encoded by ERR1022386.contigs.RAST.CDS.1582 or ERR1022386.contigs.RAST.CDS.2925 or ERR1022386.contigs.RAST.CDS.3053 or ERR1022386.contigs.RAST.CDS.1665 or ERR1022386.contigs.RAST.CDS.2717. MetaNetX MNXR27654.
- 14-methyl-3-hydroxy-hexa-decanoyl-ACP -> 14-methyl-trans-hexa-dec-2-enoyl-ACP + Water in the cytoplasm. 14-methyl-3-hydroxy-hexa-decanoyl-ACP hydro-lyase (EC 4.2.1.59), no gene assigned. MetaNetX MNXR27655.
- 14-methyl-trans-hexa-dec-2-enoyl-ACP + proton + Nicotinamide adenine dinucleotide - reduced -> 14-methyl-hexa-decanoyl-ACP + Nicotinamide adenine dinucleotide in the cytoplasm. 14-methyl-trans-hexa-dec-2-enoyl-ACPNAD+ oxidoreductase (A-specific) (EC 1.3.1.9), no gene assigned. MetaNetX MNXR27712.
- 4-methyl-pentanoyl-ACP + proton + Malonyl-[acyl-carrier protein] -> 6-methyl-3-oxo-heptanoyl-ACP + acyl carrier protein + Carbon dioxide in the cytoplasm. 4-methyl-pentanoyl-ACPmalonyl-[acyl-carrier-protein] C-acyltransferase (decarboxylating) (EC 2.3.1.41), encoded by ERR1022386.contigs.RAST.CDS.2721 and ERR1022386.contigs.RAST.CDS.2716. MetaNetX MNXR47569.
- 6-methyl-3-oxo-heptanoyl-ACP + proton + Nicotinamide adenine dinucleotide phosphate - reduced <-> 6-methyl-3-hydroxy-heptanoyl-ACP + Nicotinamide adenine dinucleotide phosphate in the cytoplasm. 6-methyl-3-oxo-heptanoyl-ACPNADP+ oxidoreductase (EC 1.1.1.100), encoded by ERR1022386.contigs.RAST.CDS.2925 or ERR1022386.contigs.RAST.CDS.3053 or ERR1022386.contigs.RAST.CDS.1582 or ERR1022386.contigs.RAST.CDS.1665 or ERR1022386.contigs.RAST.CDS.2717. MetaNetX MNXR27688.
- Butyryl-ACP (n-C4:0ACP) + proton + Malonyl-[acyl-carrier protein] -> 3-Oxohexanoyl-[acyl-carrier protein] + acyl carrier protein + Carbon dioxide in the cytoplasm. 3-oxoacyl-[acyl-carrier-protein] synthase (n-C6:0) (EC 2.3.1.41), encoded by ERR1022386.contigs.RAST.CDS.2716 and ERR1022386.contigs.RAST.CDS.2721. MetaNetX MNXR81385.
- 3-Oxohexanoyl-[acyl-carrier protein] + proton + Nicotinamide adenine dinucleotide phosphate - reduced <-> (R)-3-Hydroxyhexanoyl-[acyl-carrier protein] + Nicotinamide adenine dinucleotide phosphate in the cytoplasm. 3-oxoacyl-[acyl-carrier-protein] reductase (n-C6:0) (EC 1.1.1.100), encoded by ERR1022386.contigs.RAST.CDS.1665 or ERR1022386.contigs.RAST.CDS.2717 or ERR1022386.contigs.RAST.CDS.1582 or ERR1022386.contigs.RAST.CDS.2925 or ERR1022386.contigs.RAST.CDS.3053. MetaNetX MNXR68190.
- 6-methyl-heptanoyl-ACP + proton + Malonyl-[acyl-carrier protein] -> 8-methyl-3-oxo-nonanoyl-ACP + acyl carrier protein + Carbon dioxide in the cytoplasm. 6-methyl-heptanoyl-ACPmalonyl-[acyl-carrier-protein] C-acyltransferase (decarboxylating) (EC 2.3.1.41), encoded by ERR1022386.contigs.RAST.CDS.2721 and ERR1022386.contigs.RAST.CDS.2716. MetaNetX MNXR47570.
- 8-methyl-3-oxo-nonanoyl-ACP + proton + Nicotinamide adenine dinucleotide phosphate - reduced <-> 8-methyl-3-hydroxy-nonanoyl-ACP + Nicotinamide adenine dinucleotide phosphate in the cytoplasm. 8-methyl-3-oxo-nonanoyl-ACPNADP+ oxidoreductase (EC 1.1.1.100), encoded by ERR1022386.contigs.RAST.CDS.1665 or ERR1022386.contigs.RAST.CDS.2717 or ERR1022386.contigs.RAST.CDS.1582 or ERR1022386.contigs.RAST.CDS.2925 or ERR1022386.contigs.RAST.CDS.3053. MetaNetX MNXR27692.
- proton + Hexanoyl-ACP (n-C6:0ACP) + Malonyl-[acyl-carrier protein] -> 3-Oxooctanoyl-[acyl-carrier protein] + acyl carrier protein + Carbon dioxide in the cytoplasm. 3-oxoacyl-[acyl-carrier-protein] synthase (n-C8:0) (EC 2.3.1.41), encoded by ERR1022386.contigs.RAST.CDS.2716 and ERR1022386.contigs.RAST.CDS.2721. MetaNetX MNXR81386.
- 3-Oxooctanoyl-[acyl-carrier protein] + proton + Nicotinamide adenine dinucleotide phosphate - reduced <-> (R)-3-Hydroxyoctanoyl-[acyl-carrier protein] + Nicotinamide adenine dinucleotide phosphate in the cytoplasm. 3-oxoacyl-[acyl-carrier-protein] reductase (n-C8:0) (EC 1.1.1.100), encoded by ERR1022386.contigs.RAST.CDS.2925 or ERR1022386.contigs.RAST.CDS.3053 or ERR1022386.contigs.RAST.CDS.1582 or ERR1022386.contigs.RAST.CDS.2717 or ERR1022386.contigs.RAST.CDS.1665. MetaNetX MNXR68191.
- 8-methyl-nonanoyl-ACP + proton + Malonyl-[acyl-carrier protein] -> 10-methyl-3-oxo-undecanoyl-ACP + acyl carrier protein + Carbon dioxide in the cytoplasm. 8-methyl-nonanoyl-ACPmalonyl-[acyl-carrier-protein] C-acyltransferase (decarboxylating) (EC 2.3.1.41), encoded by ERR1022386.contigs.RAST.CDS.2721 and ERR1022386.contigs.RAST.CDS.2716. MetaNetX MNXR47571.
- 10-methyl-3-oxo-undecanoyl-ACP + proton + Nicotinamide adenine dinucleotide phosphate - reduced <-> 10-methyl-3-hydroxy-undecanoyl-ACP + Nicotinamide adenine dinucleotide phosphate in the cytoplasm. 10-methyl-3-oxo-undecanoyl-ACPNADP+ oxidoreductase (EC 1.1.1.100), encoded by ERR1022386.contigs.RAST.CDS.1582 or ERR1022386.contigs.RAST.CDS.3053 or ERR1022386.contigs.RAST.CDS.2925 or ERR1022386.contigs.RAST.CDS.2717 or ERR1022386.contigs.RAST.CDS.1665. MetaNetX MNXR27696.
- 2-Methylprop-2-enoyl-CoA + Water -> (S)-3-Hydroxyisobutyryl-CoA in the cytoplasm. 3-hydroxyacyl-CoA dehydratase (3-hydroxyisobutyryl-CoA) (EC 4.2.1.17), encoded by ERR1022386.contigs.RAST.CDS.3113. MetaNetX MNXR32870.
- (R)-3-hydroxybutanoyl-CoA(4-) <-> crotonoyl-CoA(4-) + Water in the cytoplasm. 3-hydroxyacyl-CoA ((R)-3-hydroxybutanoyl-CoA) (EC 4.2.1.55), encoded by ERR1022386.contigs.RAST.CDS.1986 or ERR1022386.contigs.RAST.CDS.806. MetaNetX MNXR154.
- (S)-3-hydroxybutanoyl-CoA(4-) <-> crotonoyl-CoA(4-) + Water in the cytoplasm. 3-hydroxyacyl-CoA dehydratase (3-hydroxybutanoyl-CoA) (EC 4.2.1.17), encoded by ERR1022386.contigs.RAST.CDS.3113. MetaNetX MNXR1863.
- 2-methylcrotonoyl-CoA(4-) + Water <-> (2S,3S)-3-hydroxy-2-methylbutanoyl-CoA(4-) in the cytoplasm. 2-Methylprop-2-enoyl-CoA (2-Methylbut-2-enoyl-CoA) (EC 4.2.1.17), encoded by ERR1022386.contigs.RAST.CDS.3113. MetaNetX MNXR1873.
- (2S,3S)-3-hydroxy-2-methylbutanoyl-CoA(4-) + Nicotinamide adenine dinucleotide <-> 2-methylacetoacetyl-CoA(4-) + proton + Nicotinamide adenine dinucleotide - reduced in the cytoplasm. 3-hydroxyacyl-CoA dehydrogenase (2-Methylacetoacetyl-CoA) (EC 1.1.1.35), encoded by (ERR1022386.contigs.RAST.CDS.1987 or ERR1022386.contigs.RAST.CDS.804) and unknown gene. MetaNetX MNXR2909.
- Acetoacetyl-CoA + proton + Nicotinamide adenine dinucleotide - reduced <-> (S)-3-hydroxybutanoyl-CoA(4-) + Nicotinamide adenine dinucleotide in the cytoplasm. 3-hydroxyacyl-CoA dehydrogenase (acetoacetyl-CoA) (EC 1.1.1.35), encoded by (ERR1022386.contigs.RAST.CDS.1987 or ERR1022386.contigs.RAST.CDS.804) and unknown gene. MetaNetX MNXR2899.
- 3-Oxohexanoyl-CoA + proton + Nicotinamide adenine dinucleotide - reduced <-> (S)-3-Hydroxyhexanoyl-CoA + Nicotinamide adenine dinucleotide in the cytoplasm. 3-hydroxyacyl-CoA dehydrogenase (3-oxohexanoyl-CoA) (EC 1.1.1.35), encoded by unknown gene and (ERR1022386.contigs.RAST.CDS.804 or ERR1022386.contigs.RAST.CDS.1987). MetaNetX MNXR2901.
- 3-Oxooctanoyl-CoA + proton + Nicotinamide adenine dinucleotide - reduced <-> (S)-3-Hydroxyoctanoyl-CoA + Nicotinamide adenine dinucleotide in the cytoplasm. 3-hydroxyacyl-CoA dehydrogenase (3-oxooctanoyl-CoA) (EC 1.1.1.35), encoded by unknown gene and (ERR1022386.contigs.RAST.CDS.1987 or ERR1022386.contigs.RAST.CDS.804). MetaNetX MNXR2902.
- (S)-3-Hydroxyoctanoyl-CoA <-> Water + trans-Oct-2-enoyl-CoA in the cytoplasm. 3-hydroxyacyl-CoA dehydratase (3-hydroxyoctanoyl-CoA) (EC 4.2.1.17), encoded by ERR1022386.contigs.RAST.CDS.3113. MetaNetX MNXR1867.
- 3-Oxodecanoyl-CoA + proton + Nicotinamide adenine dinucleotide - reduced <-> (S)-3-Hydroxydecanoyl-CoA + Nicotinamide adenine dinucleotide in the cytoplasm. 3-hydroxyacyl-CoA dehydrogenase (3-oxodecanoyl-CoA) (EC 1.1.1.35), encoded by (ERR1022386.contigs.RAST.CDS.1987 or ERR1022386.contigs.RAST.CDS.804) and unknown gene. MetaNetX MNXR2903.
- (S)-3-Hydroxydecanoyl-CoA <-> trans-Dec-2-enoyl-CoA + Water in the cytoplasm. 3-hydroxyacyl-CoA dehydratase (3-hydroxydecanoyl-CoA) (EC 4.2.1.17), encoded by ERR1022386.contigs.RAST.CDS.3113. MetaNetX MNXR1868.
- 3-Oxododecanoyl-CoA + proton + Nicotinamide adenine dinucleotide - reduced <-> (S)-3-Hydroxydodecanoyl-CoA + Nicotinamide adenine dinucleotide in the cytoplasm. 3-hydroxyacyl-CoA dehydrogenase (3-oxododecanoyl-CoA) (EC 1.1.1.35), encoded by unknown gene and (ERR1022386.contigs.RAST.CDS.1987 or ERR1022386.contigs.RAST.CDS.804). MetaNetX MNXR2904.
- (S)-3-Hydroxydodecanoyl-CoA <-> trans-Dodec-2-enoyl-CoA + Water in the cytoplasm. 3-hydroxyacyl-CoA dehydratase (3-hydroxydodecanoyl-CoA) (EC 4.2.1.17), encoded by ERR1022386.contigs.RAST.CDS.3113. MetaNetX MNXR1869.
- 3-Oxotetradecanoyl-CoA + proton + Nicotinamide adenine dinucleotide - reduced <-> (S)-3-Hydroxytetradecanoyl-CoA + Nicotinamide adenine dinucleotide in the cytoplasm. 3-hydroxyacyl-CoA dehydrogenase (3-oxotetradecanoyl-CoA) (EC 1.1.1.35), encoded by (ERR1022386.contigs.RAST.CDS.804 or ERR1022386.contigs.RAST.CDS.1987) and unknown gene. MetaNetX MNXR2905.
- (S)-3-Hydroxytetradecanoyl-CoA <-> Water + trans-Tetradec-2-enoyl-CoA in the cytoplasm. 3-hydroxyacyl-CoA dehydratase (3-hydroxytetradecanoyl-CoA) (EC 4.2.1.17), encoded by ERR1022386.contigs.RAST.CDS.3113. MetaNetX MNXR1870.
- 3-oxopalmitoyl-CoA(4-) + proton + Nicotinamide adenine dinucleotide - reduced <-> (S)-3-Hydroxyhexadecanoyl-CoA + Nicotinamide adenine dinucleotide in the cytoplasm. 3-hydroxyacyl-CoA dehydrogenase (3-oxohexadecanoyl-CoA) (EC 1.1.1.35), encoded by unknown gene and (ERR1022386.contigs.RAST.CDS.1987 or ERR1022386.contigs.RAST.CDS.804). MetaNetX MNXR2906.
- (S)-3-Hydroxyhexadecanoyl-CoA <-> Water + trans-Hexadec-2-enoyl-CoA in the cytoplasm. 3-hydroxyacyl-CoA dehydratase (3-hydroxyhexadecanoyl-CoA) (EC 4.2.1.17), encoded by ERR1022386.contigs.RAST.CDS.3113. MetaNetX MNXR1871.
- (3S)-3-Hydroxyadipyl-CoA + Nicotinamide adenine dinucleotide -> proton + Nicotinamide adenine dinucleotide - reduced + 3-Oxoadipyl-CoA in the cytoplasm. 3-hydroxyadipyl-CoA dehydrogenase (NADH) (EC 1.1.1.35), encoded by (ERR1022386.contigs.RAST.CDS.804 or ERR1022386.contigs.RAST.CDS.1987) and unknown gene. MetaNetX MNXR60328.
- Acetyl-ACP + proton + Malonyl-[acyl-carrier protein] -> acyl carrier protein + Acetoacetyl-ACP + Carbon dioxide in the cytoplasm. beta-ketoacyl-ACP synthase (EC 2.3.1.41), encoded by ERR1022386.contigs.RAST.CDS.2716 and ERR1022386.contigs.RAST.CDS.2721. MetaNetX MNXR83172.
- Acetoacetyl-ACP + proton + Nicotinamide adenine dinucleotide phosphate - reduced <-> (3R)-3-Hydroxyacyl-[acyl-carrier protein] + Nicotinamide adenine dinucleotide phosphate in the cytoplasm. 3-oxoacyl-[acyl-carrier-protein] reductase (n-C4:0) (EC 1.1.1.100), encoded by ERR1022386.contigs.RAST.CDS.3053 or ERR1022386.contigs.RAST.CDS.2925 or ERR1022386.contigs.RAST.CDS.1582 or ERR1022386.contigs.RAST.CDS.2717 or ERR1022386.contigs.RAST.CDS.1665. MetaNetX MNXR74285.

Genes: ERR1022386.contigs.RAST.CDS.3053, ERR1022386.contigs.RAST.CDS.2925, ERR1022386.contigs.RAST.CDS.1582, ERR1022386.contigs.RAST.CDS.1665, ERR1022386.contigs.RAST.CDS.2717, ERR1022386.contigs.RAST.CDS.2716, ERR1022386.contigs.RAST.CDS.2721, ERR1022386.contigs.RAST.CDS.3113, ERR1022386.contigs.RAST.CDS.1986, ERR1022386.contigs.RAST.CDS.806, ERR1022386.contigs.RAST.CDS.1987, ERR1022386.contigs.RAST.CDS.804